A KEGG organism pathway
Organism: Yersinia aleksiciae (Prokaryotes > Bacteria > Enterobacteria > Yersinia)
The steps and any description are KEGG's general ones. This genome's genes are matched to them by orthology.

Reactions
5-Fluoromuconolactone => 2-Maleylacetate. 5-Fluoromuconolactone + H2O <=> 2-Maleylacetate + Hydrofluoric acid (R08120, EC 3.1.1.45). Catalysed by carboxymethylenebutenolidase: ACZ76_10480.
4-Fluoromuconolactone => 2-Maleylacetate. 4-Fluoromuconolactone + H2O <=> 2-Maleylacetate + Hydrofluoric acid (R08121, EC 3.1.1.45). Catalysed by carboxymethylenebutenolidase: ACZ76_10480.

Name of this pathway: Fluorobenzoate degradation - Yersinia aleksiciae
KEGG pathway yak00364
Class: Metabolism > Xenobiotics biodegradation and metabolism
